Peptidoglycan biosynthesis - Pseudoalteromonas espejiana
KEGG pathway pea00550
Organism: Pseudoalteromonas espejiana (Prokaryotes > Bacteria > other Gammaproteobacteria > Pseudoalteromonas)
Genes are placed on KEGG's reference pathway by orthology. The organism may not use every step.
Class: Metabolism > Glycan biosynthesis and metabolism

Peptidoglycan is a macromolecule made of long aminosugar strands cross-linked by short peptides. It forms the cell wall in bacteria surrounding the cytoplasmic membrane. The glycan strands are typically comprised of repeating N-acetylglucosamine (GlcNAc) and N-acetylmuramic acid (MurNAc) disaccharides. Each MurNAc is linked to a peptide of three to five amino acid residues. Disaccharide subunits are first assembled on the cytoplasmic side of the bacterial membrane on a polyisoprenoid anchor (lipid I and II). Polymerization of disaccharide subunits by transglycosylases and cross-linking of glycan strands by transpeptidases occur on the other side of the membrane. Bacterial cell wall biosynthesis inhibitors form a major class of antibiotics.

Reactions:
UDP-N-acetyl-alpha-D-glucosamine => UDP-N-acetyl-3-(1-carboxyvinyl)-D-glucosamine. Phosphoenolpyruvate + UDP-N-acetyl-alpha-D-glucosamine <=> UDP-N-acetyl-3-(1-carboxyvinyl)-D-glucosamine + Orthophosphate (R00660, EC 2.5.1.7). Catalysed by UDP-N-acetylglucosamine 1-carboxyvinyltransferase: murA (PESP_a3334).
UDP-N-acetyl-3-(1-carboxyvinyl)-D-glucosamine => UDP-N-acetylmuramate. UDP-N-acetylmuramate + NAD+ <=> UDP-N-acetyl-3-(1-carboxyvinyl)-D-glucosamine + NADH + H+ (R03191, EC 1.3.1.98). Catalysed by UDP-N-acetylmuramate dehydrogenase: murB (PESP_a3732).
UDP-N-acetylmuramate => UDP-N-acetylmuramoyl-L-alanine. ATP + UDP-N-acetylmuramate + L-Alanine <=> ADP + Orthophosphate + UDP-N-acetylmuramoyl-L-alanine (R03193, EC 6.3.2.8). Catalysed by UDP-N-acetylmuramate--alanine ligase: murC (PESP_a3287).
UDP-N-acetylmuramoyl-L-alanine => UDP-N-acetylmuramoyl-L-alanyl-D-glutamate. ATP + UDP-N-acetylmuramoyl-L-alanine + D-Glutamate <=> ADP + Orthophosphate + UDP-N-acetylmuramoyl-L-alanyl-D-glutamate (R02783, EC 6.3.2.9). Catalysed by UDP-N-acetylmuramoylalanine--D-glutamate ligase: murD (PESP_a3291).
UDP-N-acetylmuramoyl-L-alanyl-gamma-D-glutamyl-L-lysine + D-Alanyl-D-alanine => UDPMurNAc(oyl-L-Ala-D-gamma-Glu-L-Lys-D-Ala-D-Ala). ATP + UDP-N-acetylmuramoyl-L-alanyl-gamma-D-glutamyl-L-lysine + D-Alanyl-D-alanine <=> ADP + Orthophosphate + UDPMurNAc(oyl-L-Ala-D-gamma-Glu-L-Lys-D-Ala-D-Ala) (R04573, EC 6.3.2.10). Catalysed by UDP-N-acetylmuramoyl-tripeptide--D-alanyl-D-alanine ligase: murF (PESP_a3293).
UDPMurNAc(oyl-L-Ala-D-gamma-Glu-L-Lys-D-Ala-D-Ala) + di-trans,poly-cis-Undecaprenyl phosphate => MurAc(oyl-L-Ala-D-gamma-Glu-L-Lys-D-Ala-D-Ala)-diphospho-undecaprenol. UDPMurNAc(oyl-L-Ala-D-gamma-Glu-L-Lys-D-Ala-D-Ala) + di-trans,poly-cis-Undecaprenyl phosphate <=> UMP + MurAc(oyl-L-Ala-D-gamma-Glu-L-Lys-D-Ala-D-Ala)-diphospho-undecaprenol (R05629, EC 2.7.8.13). Catalysed by phospho-N-acetylmuramoyl-pentapeptide-transferase: mraY (PESP_a3292).
MurAc(oyl-L-Ala-D-gamma-Glu-L-Lys-D-Ala-D-Ala)-diphospho-undecaprenol => Undecaprenyl-diphospho-N-acetylmuramoyl-(N-acetylglucosamine)-L-alanyl-gamma-D-glutamyl-L-lysyl-D-alanyl-D-alanine. MurAc(oyl-L-Ala-D-gamma-Glu-L-Lys-D-Ala-D-Ala)-diphospho-undecaprenol + UDP-N-acetyl-alpha-D-glucosamine <=> Undecaprenyl-diphospho-N-acetylmuramoyl-(N-acetylglucosamine)-L-alanyl-gamma-D-glutamyl-L-lysyl-D-alanyl-D-alanine + UDP (R05662, EC 2.4.1.227). Catalysed by UDP-N-acetylglucosamine--N-acetylmuramyl-(pentapeptide) pyrophosphoryl-undecaprenol N-acetylglucosamine transferase: murG (PESP_a3288).
UDP-N-acetylmuramoyl-L-alanyl-D-glutamate => UDP-N-acetylmuramoyl-L-alanyl-gamma-D-glutamyl-meso-2,6-diaminopimelate. ATP + UDP-N-acetylmuramoyl-L-alanyl-D-glutamate + meso-2,6-Diaminoheptanedioate <=> ADP + Orthophosphate + UDP-N-acetylmuramoyl-L-alanyl-gamma-D-glutamyl-meso-2,6-diaminopimelate (R02788, EC 6.3.2.13). Catalysed by UDP-N-acetylmuramoyl-L-alanyl-D-glutamate--2,6-diaminopimelate ligase: murE (PESP_a3294).
UDP-N-acetylmuramoyl-L-alanyl-gamma-D-glutamyl-meso-2,6-diaminopimelate + D-Alanyl-D-alanine => UDP-N-acetylmuramoyl-L-alanyl-D-glutamyl-6-carboxy-L-lysyl-D-alanyl-D-alanine. ATP + UDP-N-acetylmuramoyl-L-alanyl-gamma-D-glutamyl-meso-2,6-diaminopimelate + D-Alanyl-D-alanine <=> ADP + Orthophosphate + UDP-N-acetylmuramoyl-L-alanyl-D-glutamyl-6-carboxy-L-lysyl-D-alanyl-D-alanine (R04617, EC 6.3.2.10). Catalysed by UDP-N-acetylmuramoyl-tripeptide--D-alanyl-D-alanine ligase: murF.
UDP-N-acetylmuramoyl-L-alanyl-D-glutamyl-6-carboxy-L-lysyl-D-alanyl-D-alanine + di-trans,poly-cis-Undecaprenyl phosphate => Undecaprenyl-diphospho-N-acetylmuramoyl-L-alanyl-D-glutamyl-meso-2,6-diaminopimeloyl-D-alanyl-D-alanine. UDP-N-acetylmuramoyl-L-alanyl-D-glutamyl-6-carboxy-L-lysyl-D-alanyl-D-alanine + di-trans,poly-cis-Undecaprenyl phosphate <=> UMP + Undecaprenyl-diphospho-N-acetylmuramoyl-L-alanyl-D-glutamyl-meso-2,6-diaminopimeloyl-D-alanyl-D-alanine (R05630, EC 2.7.8.13). Catalysed by phospho-N-acetylmuramoyl-pentapeptide-transferase: mraY.
Undecaprenyl-diphospho-N-acetylmuramoyl-L-alanyl-D-glutamyl-meso-2,6-diaminopimeloyl-D-alanyl-D-alanine => Undecaprenyl-diphospho-N-acetylmuramoyl-(N-acetylglucosamine)-L-alanyl-D-glutamyl-meso-2,6-diaminopimeloyl-D-alanyl-D-alanine. Undecaprenyl-diphospho-N-acetylmuramoyl-L-alanyl-D-glutamyl-meso-2,6-diaminopimeloyl-D-alanyl-D-alanine + UDP-N-acetyl-alpha-D-glucosamine <=> Undecaprenyl-diphospho-N-acetylmuramoyl-(N-acetylglucosamine)-L-alanyl-D-glutamyl-meso-2,6-diaminopimeloyl-D-alanyl-D-alanine + UDP (R05032, EC 2.4.1.227). Catalysed by UDP-N-acetylglucosamine--N-acetylmuramyl-(pentapeptide) pyrophosphoryl-undecaprenol N-acetylglucosamine transferase: murG.
UDP-N-acetyl-3-(1-carboxyvinyl)-D-glucosamine => UDP-N-acetylmuramate. UDP-N-acetylmuramate + NADP+ <=> UDP-N-acetyl-3-(1-carboxyvinyl)-D-glucosamine + NADPH + H+ (R03192, EC 1.3.1.98). Catalysed by UDP-N-acetylmuramate dehydrogenase: murB.
D-Alanine <=> D-Alanyl-D-alanine. ATP + 2 D-Alanine <=> ADP + Orthophosphate + D-Alanyl-D-alanine (R01150, EC 6.3.2.4). Catalysed by D-alanine-D-alanine ligase: ddl (PESP_a3285).
trans,trans-Farnesyl diphosphate => di-trans,poly-cis-Undecaprenyl diphosphate. trans,trans-Farnesyl diphosphate + 8 Isopentenyl diphosphate <=> di-trans,poly-cis-Undecaprenyl diphosphate + 8 Diphosphate (R06447, EC 2.5.1.31). Catalysed by undecaprenyl diphosphate synthase: uppS (PESP_a2653).
di-trans,poly-cis-Undecaprenyl diphosphate => di-trans,poly-cis-Undecaprenyl phosphate. di-trans,poly-cis-Undecaprenyl diphosphate + H2O <=> di-trans,poly-cis-Undecaprenyl phosphate + Orthophosphate (R05627, EC 3.6.1.27). Catalysed by undecaprenyl-diphosphatase: bacA (PESP_a0970); undecaprenyl-diphosphatase: PESP_a0355.

Other genes on the map:
mrcA (PESP_a0368): penicillin-binding protein 1A [K05366; EC 2.4.99.28, 3.4.16.4]
mrcB (PESP_a1031): penicillin-binding protein 1B [K05365; EC 2.4.99.28, 3.4.16.4]
ftsW (PESP_a3290): cell division protein FtsW [K03588; EC 2.4.99.28]
rodA (PESP_a1331): rod shape determining protein RodA [K05837; EC 2.4.99.28]
mrdA (PESP_a1332): penicillin-binding protein 2 [K05515; EC 3.4.16.4]
ftsI (PESP_a3295): cell division protein FtsI (penicillin-binding protein 3) [K03587; EC 3.4.16.4]
dacC (PESP_a1329): D-alanyl-D-alanine carboxypeptidase (penicillin-binding protein 5/6) [K07258; EC 3.4.16.4]
PESP_a0710: hypothetical protein [K21469; EC 3.4.16.4]

Compounds on the reference map, across all species:
UDP-N-acetyl-alpha-D-glucosamine; D-Alanine; trans,trans-Farnesyl diphosphate; UDP-N-acetylmuramoyl-L-alanyl-D-glutamate; D-Alanyl-D-alanine; UDP-N-acetylmuramate; UDP-N-acetylmuramoyl-L-alanine; di-trans,poly-cis-Undecaprenyl diphosphate; UDP-N-acetyl-3-(1-carboxyvinyl)-D-glucosamine; UDPMurNAc(oyl-L-Ala-D-gamma-Glu-L-Lys-D-Ala-D-Ala); MurAc(oyl-L-Ala-D-gamma-Glu-L-Lys-D-Ala-D-Ala)-diphospho-undecaprenol; UDP-N-acetylmuramoyl-L-alanyl-gamma-D-glutamyl-meso-2,6-diaminopimelate; UDP-N-acetylmuramoyl-L-alanyl-D-glutamyl-6-carboxy-L-lysyl-D-alanyl-D-alanine; UDP-N-acetylmuramoyl-L-alanyl-gamma-D-glutamyl-L-lysine; Undecaprenyl-diphospho-N-acetylmuramoyl-(N-acetylglucosamine)-L-alanyl-gamma-D-glutamyl-L-lysyl-D-alanyl-D-alanine; Undecaprenyl-diphospho-N-acetylmuramoyl-(N-acetylglucosamine)-L-alanyl-D-isoglutaminyl-L-lysyl-D-alanyl-D-alanine; Undecaprenyl-diphospho-N-acetylmuramoyl-(N-acetylglucosamine)-L-alanyl-D-isoglutaminyl-L-lysyl-(glycyl)5-D-alanyl-D-alanine; Crosslinked peptidoglycan; Undecaprenyl-diphospho-N-acetylmuramoyl-L-alanyl-D-glutamyl-meso-2,6-diaminopimeloyl-D-alanyl-D-alanine; Undecaprenyl-diphospho-N-acetylmuramoyl-(N-acetylglucosamine)-L-alanyl-D-glutamyl-meso-2,6-diaminopimeloyl-D-alanyl-D-alanine; Undecaprenyl-diphospho-N-acetylmuramoyl-(N-acetylglucosamine)-L-alanyl-D-isoglutaminyl-L-lysyl-(glycyl)-D-alanyl-D-alanine; Undecaprenyl-diphospho-N-acetylmuramoyl-(N-acetylglucosamine)-L-alanyl-D-isoglutaminyl-L-lysyl-(glycyl)3-D-alanyl-D-alanine; Undecaprenyl-diphospho-N-acetylmuramoyl-(N-acetylglucosamine)-L-alanyl-gamma-D-glutamyl-L-lysyl-(L-alanyl-L-alanyl)-D-alanyl-D-alanine; Undecaprenyl-diphospho-N-acetylmuramoyl-(N-acetylglucosamine)-L-alanyl-gamma-D-glutamyl-L-lysyl-(L-alanyl)-D-alanyl-D-alanine; di-trans,poly-cis-Undecaprenyl phosphate; di-trans,poly-cis-Undecaprenol; UDP-N-acetyl-alpha-D-muramoyl-L-alanyl-L-glutamate

Related pathways:
D-Amino acid metabolism; Amino sugar and nucleotide sugar metabolism; Terpenoid backbone biosynthesis
